Citric Acid Cycle in Chelonobacter oris 1662
Subsystem of EMBL GEMs Chelonobacter oris 1662, a genome-scale metabolic model of Chelonobacter oris 1662. It holds 11 reactions and 15 genes.
The model file names no subsystems; reactions are grouped by the subsystem or pathway that their identifiers have in BiGG, VMH, KEGG or MetaCyc, so a group may be only a fragment of its pathway.

1. Fumarate reductase
   Fumarate + Menaquinol 8 => Menaquinone 8 + Succinate  (cytosol)
   Genes: WP_034616912.1 and WP_034616915.1 and WP_034616917.1 and WP_034616920.1

2. Succinyl-CoA synthetase (ADP-forming), EC 6.2.1.5
   ATP + Coenzyme A + Succinate <=> ADP + Phosphate + Succinyl-CoA  (cytosol)
   Genes: WP_034613767.1 and WP_034613768.1

3. Fumarate reductase, EC 1.3.99.1
   2-Demethylmenaquinol 8 + Fumarate => 2-Demethylmenaquinone 8 + Succinate  (cytosol)
   Genes: WP_034616912.1 and WP_034616915.1 and WP_034616917.1 and WP_034616920.1

4. Fumarase, EC 4.2.1.2
   Fumarate + H2O <=> L-Malate  (cytosol)
   Genes: WP_034616527.1

5. Malate dehydrogenase, EC 1.1.1.37
   L-Malate + Nicotinamide adenine dinucleotide <=> H+ + Nicotinamide adenine dinucleotide - reduced + Oxaloacetate  (cytosol)
   Genes: WP_034612979.1 or WP_052122446.1

6. Citrate synthase, EC 2.3.3.3
   Acetyl-CoA + H2O + Oxaloacetate => Citrate + Coenzyme A + H+  (cytosol)
   Genes: WP_034613759.1

7. Aconitase, EC 4.2.1.3
   Citrate <=> Isocitrate  (cytosol)
   Genes: WP_034616813.1

8. Aconitase (half-reaction B, Isocitrate hydro-lyase), EC 4.2.1.3
   Cis-Aconitate + H2O <=> Isocitrate  (cytosol)
   Genes: WP_034616813.1

9. Isocitrate dehydrogenase (NADP), EC 1.1.1.42
   Isocitrate + Nicotinamide adenine dinucleotide phosphate <=> 2-Oxoglutarate + CO2 + Nicotinamide adenine dinucleotide phosphate - reduced  (cytosol)
   Genes: WP_034617441.1

10. 2-Oxogluterate dehydrogenase, EC 2.3.1.61
   2-Oxoglutarate + Coenzyme A + Nicotinamide adenine dinucleotide => CO2 + Nicotinamide adenine dinucleotide - reduced + Succinyl-CoA  (cytosol)
   Genes: WP_034613761.1 and WP_034613765.1 and WP_034616739.1

11. Aconitase (half-reaction A, Citrate hydro-lyase), EC 4.2.1.3
   Citrate <=> Cis-Aconitate + H2O  (cytosol)
   Genes: WP_034616813.1

Genes: WP_034616813.1, WP_034613761.1, WP_034613765.1, WP_034616739.1, WP_034613759.1, WP_034616912.1, WP_034616915.1, WP_034616917.1, WP_034616920.1, WP_034616527.1, WP_034617441.1, WP_034612979.1, WP_052122446.1, WP_034613767.1, WP_034613768.1